Protein homeostasis > ubiquitin-proteasome system > ubiquitin-fold protein deconjugation > SUMO deconjugation
Ceratophyllum demersum, MapMan bin assignment (PLAZA 5.0)

Identifier: 19.2.3.2
Parent bin: Protein homeostasis > ubiquitin-proteasome system > ubiquitin-fold protein deconjugation
Child terms with annotated genes: Protein homeostasis > ubiquitin-proteasome system > ubiquitin-fold protein deconjugation > SUMO deconjugation > protease (ELS) (3); Protein homeostasis > ubiquitin-proteasome system > ubiquitin-fold protein deconjugation > SUMO deconjugation > protease (SPF) (3); Protein homeostasis > ubiquitin-proteasome system > ubiquitin-fold protein deconjugation > SUMO deconjugation > protease (OTS) (2); Protein homeostasis > ubiquitin-proteasome system > ubiquitin-fold protein deconjugation > SUMO deconjugation > peptidase (DeSI) (2)

Protein homeostasis > ubiquitin-proteasome system > ubiquitin-fold protein deconjugation > SUMO deconjugation > protease (ELS) (3):
- CDE05G1647
- CDE09G1400
- CDE02G3750

Protein homeostasis > ubiquitin-proteasome system > ubiquitin-fold protein deconjugation > SUMO deconjugation > protease (SPF) (3):
CDE01G0387, CDE02G3610, CDE04G0851

Protein homeostasis > ubiquitin-proteasome system > ubiquitin-fold protein deconjugation > SUMO deconjugation > protease (OTS) (2):
- CDE04G1081
- CDE06G2008

Protein homeostasis > ubiquitin-proteasome system > ubiquitin-fold protein deconjugation > SUMO deconjugation > peptidase (DeSI) (2):
CDE02G0060 CDE01G0537
